A KEGG organism pathway
Organism: Guillardia theta (Eukaryotes > Protists > other Eukaryota > Cryptomonads)
The steps and any description are KEGG's general ones. This genome's genes are matched to them by orthology.

## Genes
  GUITHDRAFT_81200: hypothetical protein [K11462]
  GUITHDRAFT_107737: hypothetical protein [K10752]
  GUITHDRAFT_137213: hypothetical protein [K10752]
  GUITHDRAFT_158785: hypothetical protein [K10752]
  GUITHDRAFT_159747: hypothetical protein [K10752]
  GUITHDRAFT_100772: hypothetical protein [K09667; EC 2.4.1.255]
  GUITHDRAFT_101001: hypothetical protein [K09667; EC 2.4.1.255]
  GUITHDRAFT_103694: hypothetical protein [K09667; EC 2.4.1.255]
  GUITHDRAFT_103951: hypothetical protein [K09667; EC 2.4.1.255]
  GUITHDRAFT_105934: hypothetical protein [K09667; EC 2.4.1.255]
  GUITHDRAFT_107237: hypothetical protein [K09667; EC 2.4.1.255]
  GUITHDRAFT_108736: hypothetical protein [K09667; EC 2.4.1.255]
  GUITHDRAFT_109591: hypothetical protein [K09667; EC 2.4.1.255]
  GUITHDRAFT_110718: hypothetical protein [K09667; EC 2.4.1.255]
  GUITHDRAFT_115669: hypothetical protein [K09667; EC 2.4.1.255]
  GUITHDRAFT_121883: hypothetical protein [K09667; EC 2.4.1.255]
  GUITHDRAFT_131413: hypothetical protein [K09667; EC 2.4.1.255]
  GUITHDRAFT_131550: hypothetical protein [K09667; EC 2.4.1.255]
  GUITHDRAFT_132290: hypothetical protein [K09667; EC 2.4.1.255]
  GUITHDRAFT_132555: hypothetical protein [K09667; EC 2.4.1.255]
  GUITHDRAFT_134689: hypothetical protein [K09667; EC 2.4.1.255]
  GUITHDRAFT_135804: hypothetical protein [K09667; EC 2.4.1.255]
  GUITHDRAFT_137259: hypothetical protein [K09667; EC 2.4.1.255]
  GUITHDRAFT_139868: UDP-N-acetylglucosamine-peptide N-acetylglucosaminyltransferase [K09667; EC 2.4.1.255]
  GUITHDRAFT_140027: hypothetical protein [K09667; EC 2.4.1.255]
  GUITHDRAFT_140331: hypothetical protein [K09667; EC 2.4.1.255]
  GUITHDRAFT_146593: hypothetical protein [K09667; EC 2.4.1.255]
  GUITHDRAFT_147284: hypothetical protein [K09667; EC 2.4.1.255]
  GUITHDRAFT_148138: hypothetical protein [K09667; EC 2.4.1.255]
  GUITHDRAFT_160947: hypothetical protein [K09667; EC 2.4.1.255]
  GUITHDRAFT_162101: hypothetical protein [K09667; EC 2.4.1.255]
  GUITHDRAFT_163259: hypothetical protein [K09667; EC 2.4.1.255]
  GUITHDRAFT_163991: hypothetical protein [K09667; EC 2.4.1.255]
  GUITHDRAFT_166087: hypothetical protein [K09667; EC 2.4.1.255]
  GUITHDRAFT_69463: hypothetical protein [K09667; EC 2.4.1.255]
  GUITHDRAFT_70511: hypothetical protein [K09667; EC 2.4.1.255]
  GUITHDRAFT_75246: hypothetical protein [K09667; EC 2.4.1.255]
  GUITHDRAFT_81153: hypothetical protein [K09667; EC 2.4.1.255]
  GUITHDRAFT_99261: hypothetical protein [K09667; EC 2.4.1.255]
  GUITHDRAFT_75159: hypothetical protein [K06689; EC 2.3.2.23]
  [EC:2.3.2.23]
  GUITHDRAFT_92450: hypothetical protein [K06689; EC 2.3.2.23]
  GUITHDRAFT_109254: hypothetical protein [K11844; EC 3.4.19.12]
  GUITHDRAFT_150306: hypothetical protein [K03094]
  GUITHDRAFT_84919: hypothetical protein [K03094]
  GUITHDRAFT_113193: hypothetical protein [K11838; EC 3.4.19.12]
  GUITHDRAFT_163698: hypothetical protein [K11838; EC 3.4.19.12]
  GUITHDRAFT_66749: hypothetical protein [K11838; EC 3.4.19.12]
  GUITHDRAFT_99131: hypothetical protein [K11838; EC 3.4.19.12]
  GUITHDRAFT_83111: hypothetical protein [K03115]
  GUITHDRAFT_84940: hypothetical protein [K03115]
  GUITHDRAFT_86758: hypothetical protein [K11805]
  GUITHDRAFT_149178: hypothetical protein [K14827]
  GUITHDRAFT_142658: hypothetical protein [K04498; EC 2.3.1.48]
  GUITHDRAFT_132115: hypothetical protein [K04683]
  GUITHDRAFT_64637: hypothetical protein [K14963]
  GUITHDRAFT_157414: hypothetical protein [K06067; EC 3.5.1.98]
  GUITHDRAFT_68545: hypothetical protein [K06067; EC 3.5.1.98]
  GUITHDRAFT_72637: hypothetical protein [K06067; EC 3.5.1.98]

This pathway is Polycomb repressive complex - Guillardia theta.
KEGG pathway gtt03083
Class: Genetic Information Processing > Chromosome
